Organism: Maribacter hydrothermalis. Proteins placed by automatic annotation (unreviewed entries).

Sub-pathway: phenylpyruvate from prephenate
Step 1 of 1: prephenate dehydratase (EC 4.2.1.51). Genes: A9200_12670 (A0A1B7ZDQ9)
  prephenate + H(+) = 3-phenylpyruvate + CO2 + H2O [RHEA:21648]

Pathway: L-phenylalanine biosynthesis (amino-acid biosynthesis) in Maribacter hydrothermalis.
